Vitamin B6 metabolism - Avibacterium volantium
KEGG pathway avt00750
Organism: Avibacterium volantium (Prokaryotes > Bacteria > other Gammaproteobacteria > Avibacterium)
Genes are placed on KEGG's reference pathway by orthology. The organism may not use every step.
Class: Metabolism > Metabolism of cofactors and vitamins

[Reactions]
  2-Oxo-3-hydroxy-4-phosphobutanoate <=> O-Phospho-4-hydroxy-L-threonine. O-Phospho-4-hydroxy-L-threonine + 2-Oxoglutarate <=> 2-Oxo-3-hydroxy-4-phosphobutanoate + L-Glutamate (R05085, EC 2.6.1.52). Catalysed by phosphoserine aminotransferase: serC (NCTC3438_01886).
  Pyridoxine phosphate => Pyridoxal phosphate. Pyridoxine phosphate + Oxygen <=> Hydrogen peroxide + Pyridoxal phosphate (R00278, EC 1.4.3.5). Catalysed by pyridoxamine 5'-phosphate oxidase: pdxH (NCTC3438_00111).
  O-Phospho-4-hydroxy-L-threonine => 4-Hydroxy-L-threonine. O-Phospho-4-hydroxy-L-threonine + H2O <=> 4-Hydroxy-L-threonine + Orthophosphate (R05086, EC 4.2.3.1). Catalysed by threonine synthase: thrC (NCTC3438_01072).
  Pyridoxal => Pyridoxal phosphate. ATP + Pyridoxal <=> ADP + Pyridoxal phosphate (R00174, EC 2.7.1.35). Catalysed by pyridoxine kinase: pdxY (NCTC3438_01595).
  Pyridoxine <=> Pyridoxal. Pyridoxine + Oxygen <=> Pyridoxal + Hydrogen peroxide (R01711, EC 1.4.3.5). Catalysed by pyridoxamine 5'-phosphate oxidase: pdxH.
  Pyridoxine => Pyridoxine phosphate. ATP + Pyridoxine <=> ADP + Pyridoxine phosphate (R01909, EC 2.7.1.35). Catalysed by pyridoxine kinase: pdxY.
  Pyridoxamine phosphate => Pyridoxal phosphate. Pyridoxamine phosphate + H2O + Oxygen <=> Pyridoxal phosphate + Ammonia + Hydrogen peroxide (R00277, EC 1.4.3.5). Catalysed by pyridoxamine 5'-phosphate oxidase: pdxH.
  Pyridoxamine <=> Pyridoxal. Pyridoxamine + H2O + Oxygen <=> Pyridoxal + Ammonia + Hydrogen peroxide (R01710, EC 1.4.3.5). Catalysed by pyridoxamine 5'-phosphate oxidase: pdxH.
  Pyridoxamine => Pyridoxamine phosphate. ATP + Pyridoxamine <=> ADP + Pyridoxamine phosphate (R02493, EC 2.7.1.35). Catalysed by pyridoxine kinase: pdxY.
